Organism: Pseudorhizobium flavum. Proteins placed by automatic annotation (unreviewed entries).

Sub-pathway: FMN from riboflavin (ATP route)
Step 1 of 1: riboflavin kinase (EC 2.7.1.26); FAD synthase (EC 2.7.7.2). Genes: HNQ75_003082 (A0A7X0DDQ1)
  riboflavin + ATP = FMN + ADP + H(+) [RHEA:14357]
  FMN + ATP + H(+) = FAD + diphosphate [RHEA:17237]

Pathway: FMN biosynthesis (cofactor biosynthesis) in Pseudorhizobium flavum.
